Nutrient uptake > iron uptake > long-distance iron transport
Arabidopsis thaliana, MapMan bin assignment (Mercator4 X4, Ensembl Plants 39)

Identifier: 25.4.6
Parent bin: Nutrient uptake > iron uptake
Child terms with annotated genes: Nutrient uptake > iron uptake > long-distance iron transport > FRD-type ferric-citrate complex transporter (2); Nutrient uptake > iron uptake > long-distance iron transport > Fe(III) chelator protein (2)

Nutrient uptake > iron uptake > long-distance iron transport > FRD-type ferric-citrate complex transporter (2):
- AT1G51340 (MATE efflux family protein)
- FRD3 (MATE efflux family protein)

Nutrient uptake > iron uptake > long-distance iron transport > Fe(III) chelator protein (2):
IREG1, IREG2
